A KEGG organism pathway
Organism: Boleophthalmus pectinirostris (great blue-spotted mudskipper) (Eukaryotes > Animals > Fishes > other Teleostei)
The steps and any description are KEGG's general ones. This genome's genes are matched to them by orthology.

[Genes]
  ngfra (110169695): tumor necrosis factor receptor superfamily member 16-like [K02583]
  ngfrb (110171035): tumor necrosis factor receptor superfamily member 16-like [K02583]
  nradd (110171647): tumor necrosis factor receptor superfamily member 16-like [K02583]
  110156818: acetylcholine receptor subunit alpha [K04803]
  ncam2 (110153222): neural cell adhesion molecule 2 [K06491]
  ncam1a (110153890): neural cell adhesion molecule 1-like [K06491]
  ncam1b (110163736): neural cell adhesion molecule 1 [K06491]
  ncam3 (110171605): neural cell adhesion molecule 1-B-like [K06491]
  nectin4a (110171243): nectin-4-like [K06593]
  110160257: asialoglycoprotein receptor 1 [K10063]
  npc1 (110170411): Niemann-Pick C1 protein [K12385]

The pathway described above: Virion - Ebolavirus, Lyssavirus and Morbillivirus - Boleophthalmus pectinirostris (great blue-spotted mudskipper)
KEGG pathway bpec03265
Class: Genetic Information Processing > Information processing in viruses
